# Metap1
Organism: Mus musculus (translated from human by orthology)
Identifier: Q8BP48
Protein name: Methionine aminopeptidase 1

Regulation collected from pathway and interaction resources:
- Myc (Myc proto-oncogene protein) activates Metap1 [SPIKE; PMID 17093053]
- Ar (Androgen receptor) regulates transcription of Metap1 [HTRIdb; PMID 20610535]
- Foxp3 (Forkhead box protein P3) regulates transcription of Metap1 [HTRIdb; PMID 20554955]
- Binding partners, no direction known: Zng1 [HINT, SPIKE; PMID 17353931, 33961781, 17145710]; Zranb1 [HuRI, IntAct; PMID 32296183]